# Cellular respiration > glycolysis > methylglyoxal degradation

Organism: Triticum aestivum
Source: MapMan bin assignment (PLAZA 5.0)

Cellular respiration > glycolysis > methylglyoxal degradation > lactoyl-glutathione lyase (GLX1) (18):
- LOC123113827 (lactoylglutathione lyase GLX1)
- LOC123187255 (lactoylglutathione lyase)
- LOC123127640 (lactoylglutathione lyase)
- LOC123148109 (lactoylglutathione lyase)
- LOC123164110 (lactoylglutathione lyase)
- LOC123117436 (probable lactoylglutathione lyase, chloroplastic)
- LOC123121849 (lactoylglutathione lyase GLX1-like)
- LOC123043433 (lactoylglutathione lyase)
- LOC542984 (lactoylglutathione lyase GLX1)
- LOC123123330 (probable lactoylglutathione lyase, chloroplastic)
- LOC123117319 (probable lactoylglutathione lyase, chloroplastic)
- LOC123108113 (probable lactoylglutathione lyase, chloroplastic)
- LOC123144746 (lactoylglutathione lyase)
- LOC123156372 (lactoylglutathione lyase)
- LOC123123331 (lactoylglutathione lyase GLX1)
- LOC123134215 (lactoylglutathione lyase-like)
- LOC123051302 (lactoylglutathione lyase)
- LOC123180744 (putative lactoylglutathione lyase)

Cellular respiration > glycolysis > methylglyoxal degradation > hydroxy-acyl-glutathione hydrolase (GLX2) (6):
LOC123085775, LOC123092230, LOC123097568, LOC123104420, LOC123112718, LOC123122196

Cellular respiration > glycolysis > methylglyoxal degradation > glutathione-independent glyoxalase (GLY-III) (3):
LOC123047323, LOC123055126, LOC123190979

Cellular respiration > glycolysis > methylglyoxal degradation > D-lactate dehydrogenase (4):
- LOC123052824 (D-lactate dehydrogenase [cytochrome], mitochondrial)
- LOC123129752 (D-lactate dehydrogenase [cytochrome], mitochondrial-like)
- LOC123145879 (D-lactate dehydrogenase [cytochrome], mitochondrial)
- LOC123044937 (D-lactate dehydrogenase [cytochrome], mitochondrial)

Identifier: 2.1.2
Parent bin: Cellular respiration > glycolysis
Child terms with annotated genes: Cellular respiration > glycolysis > methylglyoxal degradation > lactoyl-glutathione lyase (GLX1) (18); Cellular respiration > glycolysis > methylglyoxal degradation > hydroxy-acyl-glutathione hydrolase (GLX2) (6); Cellular respiration > glycolysis > methylglyoxal degradation > glutathione-independent glyoxalase (GLY-III) (3); Cellular respiration > glycolysis > methylglyoxal degradation > D-lactate dehydrogenase (4)
